A KEGG organism pathway
Organism: Paraburkholderia megapolitana (Prokaryotes > Bacteria > Betaproteobacteria > Paraburkholderia)
Genes are placed on KEGG's reference pathway by orthology. The organism may not use every step.

Genes
htpG (FNZ07_19180): molecular chaperone HtpG [K04079]
FNZ07_21870: tRNA-Met [K14230]
FNZ07_25565: tRNA-Met [K14230]
FNZ07_30090: tRNA-Met [K14230]
dnaK (FNZ07_16365): molecular chaperone DnaK [K04043]
groL (FNZ07_12340): chaperonin GroEL [K04077; EC 5.6.1.7]
groL (FNZ07_18050): chaperonin GroEL [K04077; EC 5.6.1.7]
FNZ07_03385: gamma-glutamylcyclotransferase [K07232; EC 4.3.2.7]
FNZ07_30405: gamma-glutamylcyclotransferase [K07232; EC 4.3.2.7]

This pathway is Integrated stress response (ISR) signaling pathway - Paraburkholderia megapolitana.
KEGG pathway pmeg04156
Class: Cellular Processes > Cell growth and death
